Fatty acid biosynthesis in Streptomyces tsukubensis

Class: Lipid metabolism. Proteins placed by automatic annotation (unreviewed entries).

Member: beta-ketoacyl-[acyl-carrier-protein] synthase III (EC 2.3.1.180). Genes: fabH (B1H18_20235, A0A1V4A5D0), fabH (B1H18_06575, A0A1V4ADY6)
  malonyl-[ACP] + acetyl-CoA + H(+) = 3-oxobutanoyl-[ACP] + CO2 + CoA [RHEA:12080]
Member: beta-ketoacyl-[acyl-carrier-protein] synthase III (EC 2.3.1.180); branched-chain beta-ketoacyl-[acyl-carrier-protein] synthase (EC 2.3.1.300). Genes: fabH (B1H18_09720, A0A1V4ACB3)
  malonyl-[ACP] + acetyl-CoA + H(+) = 3-oxobutanoyl-[ACP] + CO2 + CoA [RHEA:12080]
  2-methylpropanoyl-CoA + malonyl-[ACP] + H(+) = 4-methyl-3-oxopentanoyl-[ACP] + CO2 + CoA [RHEA:42268]
  3-methylbutanoyl-CoA + malonyl-[ACP] + H(+) = 5-methyl-3-oxohexanoyl-[ACP] + CO2 + CoA [RHEA:42272]
  (2S)-2-methylbutanoyl-CoA + malonyl-[ACP] + H(+) = (4S)-4-methyl-3-oxohexanoyl-[ACP] + CO2 + CoA [RHEA:42276]
Member: 3-oxoacyl-[acyl-carrier-protein] reductase (EC 1.1.1.100). Genes: B1H18_26355 (A0A1V4A2P4)
  a (3R)-hydroxyacyl-[ACP] + NADP(+) = a 3-oxoacyl-[ACP] + NADPH + H(+) [RHEA:17397]
Member: beta-ketoacyl-[acyl-carrier-protein] synthase I (EC 2.3.1.41); beta-ketoacyl-[acyl-carrier-protein] synthase II (EC 2.3.1.179). Genes: B1H18_20225 (A0A1V4A5W8), B1H18_04525 (A0A1V4AFB7)
  a fatty acyl-[ACP] + malonyl-[ACP] + H(+) = a 3-oxoacyl-[ACP] + holo-[ACP] + CO2 [RHEA:22836]
  (9Z)-hexadecenoyl-[ACP] + malonyl-[ACP] + H(+) = 3-oxo-(11Z)-octadecenoyl-[ACP] + holo-[ACP] + CO2 [RHEA:55040]
Other members. Genes: acpP (B1H18_20230, A0A1V4A6L0), B1H18_11110 (A0A1V4ACD8), acpP (B1H18_02590, A0A1V4AGU8)
